glutamine degradation II

Organism: Listeria monocytogenes 10403S
Source: 10403s_RastCyc 1.0.2.1
This pathway was predicted computationally in this organism.

Reactions in order:
1. H+ + L-glutamine + 2-oxoglutarate + NADPH => 2 L-glutamate + NADP+ (EC 1.4.1.13; GLUTAMATESYN-RXN)
   enzyme: Glutamate synthase [NADPH] large chain (EC 1.4.1.13), encoded by LMRG_02537
   enzyme: Glutamate synthase [NADPH] small chain (EC 1.4.1.13), encoded by LMRG_02538

Genes (2): LMRG_02537, LMRG_02538

Identifier: GLUTAMINEFUM-PWY
Synonyms: glutamine degradation III
Pathway class: L-glutamine Degradation
Evidence: computational
